Clusters of the STRING functional association network
Organism: Oryza sativa Japonica Group

Cytosolic small ribosomal subunit: A0A0P0X4X0, RPS10-2, RPS15, RPS20, RPS3A, Q0DHB9_ORYSJ, Q0JDZ7_ORYSJ, Q652P8_ORYSJ, OsJ_25831, Q6YTY2_ORYSJ, Q6ZLB8_ORYSJ, Q6ZLP8_ORYSJ, Q7XIK5_ORYSJ, Q7Y199_ORYSJ, Q8H3I3_ORYSJ, Q8H7V0_ORYSJ, Q8LH97_ORYSJ, RPS7
Mixed, incl. Protein tyrosine/serine/threonine phosphatase activity, and Protein kinase CK2 complex: A0A0N7KM47, A0A0N7KMZ4, A0A0N7KR07, A0A0N7KRH1, A0A0P0V8R4, A0A0P0VYT4, A0A0P0W517, A0A0P0XDT1, A0A0P0XL01, A0A0P0YA40, A0A0P0YAB3, OsJ_007238, UBP26, C7J965_ORYSJ, AOX1B, Q0DCN6_ORYSJ, Q0DJC6_ORYSJ, Q0DUD0_ORYSJ, Q0E3V3_ORYSJ, Q0INA3_ORYSJ, Q0JR05_ORYSJ, Q10DI4_ORYSJ, Q2QYN1_ORYSJ, Q2R2F0_ORYSJ, Q2RAU9_ORYSJ, Q2RBF6_ORYSJ, Q336R6_ORYSJ, Q5JM84_ORYSJ, Q5N7C8_ORYSJ, Q5NB70_ORYSJ, Q5VMK8_ORYSJ, Q5VRV7_ORYSJ, Q5Z8E0_ORYSJ, Q6K546_ORYSJ, Q7EYM9_ORYSJ, PXG, Q7XC72_ORYSJ, Q7XDE4_ORYSJ, Q84RS4_ORYSJ, Q84YU9_ORYSJ, Q8H386_ORYSJ, Q8W5G9_ORYSJ, AOX1C, HD6
Cytosolic small ribosomal subunit, and Ribosomal S17: RPS10-2, RPS15, RPS20, RPS3A, Q0DHB9_ORYSJ, Q0JDZ7_ORYSJ, Q652P8_ORYSJ, Q6ZLB8_ORYSJ, Q6ZLP8_ORYSJ, Q7Y199_ORYSJ, Q8H3I3_ORYSJ, Q8H7V0_ORYSJ, Q8LH97_ORYSJ
Mixed, incl. Ribosomal protein S8e, and Ribosomal protein S12e: RPS15, Q0JDZ7_ORYSJ, Q652P8_ORYSJ, Q6ZLP8_ORYSJ, Q7Y199_ORYSJ, Q8H3I3_ORYSJ
Mixed, incl. Protein tyrosine/serine/threonine phosphatase activity, and Protein kinase CK2 complex: A0A0N7KM47, A0A0N7KMZ4, A0A0N7KR07, A0A0P0V8R4, A0A0P0VYT4, A0A0P0W517, A0A0P0XDT1, A0A0P0XL01, A0A0P0YA40, A0A0P0YAB3, UBP26, C7J965_ORYSJ, Q0DCN6_ORYSJ, Q0DJC6_ORYSJ, Q0DUD0_ORYSJ, Q0E3V3_ORYSJ, Q0INA3_ORYSJ, Q0JR05_ORYSJ, Q2QYN1_ORYSJ, Q2R2F0_ORYSJ, Q2RAU9_ORYSJ, Q2RBF6_ORYSJ, Q336R6_ORYSJ, Q5JM84_ORYSJ, Q5N7C8_ORYSJ, Q5NB70_ORYSJ, Q5VMK8_ORYSJ, Q5VRV7_ORYSJ, Q5Z8E0_ORYSJ, Q6K546_ORYSJ, Q7EYM9_ORYSJ, PXG, Q7XC72_ORYSJ, Q7XDE4_ORYSJ, Q84RS4_ORYSJ, Q8H386_ORYSJ, Q8W5G9_ORYSJ, HD6
Cytosolic small ribosomal subunit: A0A0N7KFV6, A0A0N7KIW0, A0A0P0VA20, A0A0P0VYK0, A0A0P0X948, C7J055_ORYSJ, Q0D7V1_ORYSJ, Q0J7A8_ORYSJ, Q10MS5_ORYSJ, Q6K8B8_ORYSJ, Q6YZI2_ORYSJ, Q8LNL2_ORYSJ, Q8W0C2_ORYSJ, Q94DM7_ORYSJ, Q9FWV0_ORYSJ
Cytosolic small ribosomal subunit: A0A0N7KFV6, A0A0P0VA20, A0A0P0VYK0, A0A0P0X948, C7J055_ORYSJ, Q0D7V1_ORYSJ, Q10MS5_ORYSJ, Q6K8B8_ORYSJ, Q6YZI2_ORYSJ, Q8LNL2_ORYSJ
Mixed, incl. Ribosomal protein S25, and Ribosomal protein S26e: A0A0P0VYK0, C7J055_ORYSJ, Q6K8B8_ORYSJ, Q6YZI2_ORYSJ, Q8LNL2_ORYSJ
Mixed, incl. Protein tyrosine/serine/threonine phosphatase activity, and Protein kinase CK2 complex: A0A0N7KM47, A0A0N7KMZ4, A0A0N7KR07, A0A0P0V8R4, A0A0P0VYT4, A0A0P0W517, A0A0P0XDT1, A0A0P0YA40, UBP26, C7J965_ORYSJ, Q0DCN6_ORYSJ, Q0DUD0_ORYSJ, Q0E3V3_ORYSJ, Q0INA3_ORYSJ, Q0JR05_ORYSJ, Q2QYN1_ORYSJ, Q2RAU9_ORYSJ, Q2RBF6_ORYSJ, Q336R6_ORYSJ, Q5N7C8_ORYSJ, Q5NB70_ORYSJ, Q5VMK8_ORYSJ, Q5VRV7_ORYSJ, Q5Z8E0_ORYSJ, Q6K546_ORYSJ, Q7EYM9_ORYSJ, Q7XC72_ORYSJ, Q7XDE4_ORYSJ, Q84RS4_ORYSJ, Q8H386_ORYSJ, Q8W5G9_ORYSJ, HD6
Cytosolic large ribosomal subunit, and Ribosomal protein L5: A0A0N7KI27, A0A0P0VR59, A0A0P0WXQ4, A0A0P0X424, A0A0P0X9Y2, A0A0P0XC83, A0A0P0XID1, A0A0P0XJU9, B1144G04.40-1, RPL7A-1, P0582D05.130-1, Q0JJZ7_ORYSJ, Q53Q51_ORYSJ, RPL39C, Q5Z5P3_ORYSJ, Q5Z7T6_ORYSJ, Q6ER67_ORYSJ, Q6F331_ORYSJ, Q6K8U8_ORYSJ, Q6Z537_ORYSJ, Q6Z6A0_ORYSJ, Q8H8S1_ORYSJ
Maintenance of root meristem identity, and Protein tyrosine/serine/threonine phosphatase activity: A0A0N7KMZ4, A0A0N7KR07, A0A0P0V8R4, A0A0P0VYT4, A0A0P0W517, UBP26, C7J965_ORYSJ, Q0DCN6_ORYSJ, Q0E3V3_ORYSJ, Q0INA3_ORYSJ, Q5N7C8_ORYSJ, Q5VMK8_ORYSJ, Q5VRV7_ORYSJ, Q5Z8E0_ORYSJ, Q7EYM9_ORYSJ, Q7XC72_ORYSJ
Cytosolic large ribosomal subunit: A0A0P0VR59, A0A0P0WXQ4, A0A0P0X424, A0A0P0X9Y2, A0A0P0XC83, A0A0P0XID1, A0A0P0XJU9, P0582D05.130-1, Q0JJZ7_ORYSJ, Q53Q51_ORYSJ, Q5Z7T6_ORYSJ, Q6F331_ORYSJ, Q6K8U8_ORYSJ, Q6Z537_ORYSJ, Q8H8S1_ORYSJ
Mixed, incl. Ribosomal protein L35Ae, and Ribosomal L30 N-terminal domain: A0A0P0X424, A0A0P0X9Y2, A0A0P0XC83, A0A0P0XID1, A0A0P0XJU9, P0582D05.130-1, Q0JJZ7_ORYSJ, Q53Q51_ORYSJ, Q6K8U8_ORYSJ, Q8H8S1_ORYSJ
Mixed, incl. Ribosomal protein L35Ae, and Ribosomal L30 N-terminal domain: A0A0P0X9Y2, A0A0P0XJU9, P0582D05.130-1, Q53Q51_ORYSJ, Q6K8U8_ORYSJ
Mixed, incl. Ubiquitin-specific protease C-terminal, and Negative regulation of MAPK cascade: A0A0N7KMZ4, A0A0N7KR07, A0A0P0V8R4, A0A0P0W517, UBP26, Q0DCN6_ORYSJ, Q0E3V3_ORYSJ, Q0INA3_ORYSJ, Q5N7C8_ORYSJ, Q5VMK8_ORYSJ, Q5VRV7_ORYSJ
Cytosolic large ribosomal subunit: A0A0P0VQP9, rps3, Q0E2I8_ORYSJ, Q0IT25_ORYSJ, Q0J0Q8_ORYSJ, Q2R3R2_ORYSJ, Q2RAW0_ORYSJ, Q5KQJ2_ORYSJ, Q5VQR3_ORYSJ, Q5VRN3_ORYSJ, Q652K9_ORYSJ, Q6Z8Y5_ORYSJ, P0618H09.15, Q7XJB4_ORYSJ, Q84MQ4_ORYSJ
Mixed, incl. Ribosomal protein L18e/L15P, and Ribosomal protein L13e: Q0E2I8_ORYSJ, Q0J0Q8_ORYSJ, Q2R3R2_ORYSJ, Q2RAW0_ORYSJ, Q5VQR3_ORYSJ, Q652K9_ORYSJ, Q6Z8Y5_ORYSJ, P0618H09.15, Q7XJB4_ORYSJ, Q84MQ4_ORYSJ
Mixed, incl. Ubiquitin-specific protease C-terminal, and Ubiquitin Carboxyl-terminal Hydrolase-like zinc finger: A0A0N7KR07, A0A0P0V8R4, Q0E3V3_ORYSJ, Q5VMK8_ORYSJ, Q5VRV7_ORYSJ
Ribosomal protein L18e/L15P, and Ribosomal protein L13e: Q2R3R2_ORYSJ, Q2RAW0_ORYSJ, P0618H09.15, Q7XJB4_ORYSJ, Q84MQ4_ORYSJ
Mixed, incl. Ribosomal protein S4/S9, eukaryotic/archaeal, and Ribosomal protein S7e: A0A0N7KPL8, A0A0P0V7E8, A0A0P0VIB4, A0A0P0XT53, Q0DRI8_ORYSJ, OJ1163_G08.18
Mixed, incl. Single myb histone 1-6, and Ribosomal_S17 N-terminal: A0A0P0V0R7, A0A0P0X887, A0A0P0XIG1, A0A0P0XMU3, A0A0P0Y9L0, B7E6Z9_ORYSJ, Q0JA68_ORYSJ, Q0JLM2_ORYSJ, ycf72-1, SECY
Mixed, incl. Ribosomal_S17 N-terminal, and SecY conserved site: A0A0P0X887, A0A0P0XMU3, B7E6Z9_ORYSJ, Q0JA68_ORYSJ, SECY
Mixed, incl. Ribosomal protein L37ae, and Ribosomal protein L13, eukaryotic/archaeal: A0A0P0VVP8, A0A0P0VX44, OJ1214_E03.13, Q5VRN2_ORYSJ, Q6ZD69_ORYSJ, Q7F225_ORYSJ
Elongation factor 1-gamma, plant, and Eukaryotic translation elongation factor 1 complex: REFA1, P0453E03.116, TCTP, P0616D06.117, P0610D01.10, B1131G07.12
rRNA binding, and Organellar large ribosomal subunit: A0A0N7KRK6, A0A0P0VJV3, A0A0P0VSE5, A0A0P0W059, A0A0P0WXS0, A0A0P0YA90, A0A0P0YAA5, A3A2Y2_ORYSJ, RPL27, rpl14, rpl16, rpl22, rpl2-A, rpl20, RPL16, rpl36, RPL2, Q0DHK1_ORYSJ, Q0DHP9_ORYSJ, Q0JLK3_ORYSJ, Q10L93_ORYSJ, Q10N30_ORYSJ, Q10NM5_ORYSJ, Q10PV6_ORYSJ, Q10QH0_ORYSJ, Q2QM60_ORYSJ, Q2R1Z9_ORYSJ, Q5N9V4_ORYSJ, Q5Z4M6_ORYSJ, Q5ZDK4_ORYSJ, Q60E11_ORYSJ, Q60E13_ORYSJ, Q60E59_ORYSJ, Q653V9_ORYSJ, Q65XC5_ORYSJ, Q65XC7_ORYSJ, Q69RP3_ORYSJ, Q6H8H3_ORYSJ, Q6I600_ORYSJ, Q6K241_ORYSJ, Q6KA00_ORYSJ, Q6UUH5_ORYSJ, Q6Z6D2_ORYSJ, Q6ZL47_ORYSJ, Q75GR6_ORYSJ, Q75IA5_ORYSJ, Q7XZF9_ORYSJ, Q84Z89_ORYSJ, Q850L8_ORYSJ, Q850W6_ORYSJ, Q8RVB1_ORYSJ, Q942D0_ORYSJ, Q94J17_ORYSJ, Q9AV82_ORYSJ, Q9FW34_ORYSJ, Q9LIT4_ORYSJ, Q9LWD2_ORYSJ, rps9, RPL5, RPS17
rRNA binding, and Ribosomal protein L13, bacterial-type: A0A0N7KRK6, A0A0P0VJV3, A0A0P0W059, A0A0P0YAA5, rpl14, rpl16, rpl22, rpl2-A, rpl20, rpl36, Q0DHK1_ORYSJ, Q0JLK3_ORYSJ, Q10L93_ORYSJ, Q10N30_ORYSJ, Q10NM5_ORYSJ, Q10PV6_ORYSJ, Q10QH0_ORYSJ, Q2R1Z9_ORYSJ, Q5Z4M6_ORYSJ, Q60E11_ORYSJ, Q60E59_ORYSJ, Q653V9_ORYSJ, Q69RP3_ORYSJ, Q6H8H3_ORYSJ, Q6K241_ORYSJ, Q6KA00_ORYSJ, Q75GR6_ORYSJ, Q75IA5_ORYSJ, Q84Z89_ORYSJ, Q850L8_ORYSJ, Q850W6_ORYSJ, Q942D0_ORYSJ, Q94J17_ORYSJ, Q9AV82_ORYSJ, Q9FW34_ORYSJ, Q9LIT4_ORYSJ, Q9LWD2_ORYSJ, rps9, RPL5, RPS17
rRNA binding, and Protein unfolding: A0A0P0VJV3, A0A0P0W059, A0A0P0YAA5, rpl2-A, Q0JLK3_ORYSJ, Q10L93_ORYSJ, Q10N30_ORYSJ, Q10NM5_ORYSJ, Q10PV6_ORYSJ, Q10QH0_ORYSJ, Q2R1Z9_ORYSJ, Q5Z4M6_ORYSJ, Q6H8H3_ORYSJ, Q6KA00_ORYSJ, Q75GR6_ORYSJ, Q75IA5_ORYSJ, Q84Z89_ORYSJ, Q850W6_ORYSJ, Q942D0_ORYSJ, Q94J17_ORYSJ, Q9FW34_ORYSJ, Q9LWD2_ORYSJ, rps9, RPL5, RPS17
rRNA binding, and Protein unfolding: A0A0P0YAA5, rpl2-A, Q10L93_ORYSJ, Q10N30_ORYSJ, Q10NM5_ORYSJ, Q10PV6_ORYSJ, Q10QH0_ORYSJ, Q5Z4M6_ORYSJ, Q6H8H3_ORYSJ, Q6KA00_ORYSJ, Q75GR6_ORYSJ, Q84Z89_ORYSJ, Q850W6_ORYSJ, Q94J17_ORYSJ, Q9FW34_ORYSJ, Q9LWD2_ORYSJ, rps9, RPL5
Mixed, incl. Plastid ribosome, and Protein unfolding: Q10QH0_ORYSJ, Q5Z4M6_ORYSJ, Q6H8H3_ORYSJ, Q6KA00_ORYSJ, Q75GR6_ORYSJ, Q84Z89_ORYSJ, Q850W6_ORYSJ, Q9FW34_ORYSJ, Q9LWD2_ORYSJ, rps9
Mixed, incl. Protein unfolding, and Ribosomal protein L9: Q5Z4M6_ORYSJ, Q6KA00_ORYSJ, Q75GR6_ORYSJ, Q9FW34_ORYSJ, Q9LWD2_ORYSJ
Mixed, incl. 50S ribosomal protein uL4, and Ribosomal protein L15, bacterial-type: rpl2-A, Q10L93_ORYSJ, Q10NM5_ORYSJ, Q10PV6_ORYSJ, RPL5
Mixed, incl. Large ribosomal subunit rRNA binding, and L21-like superfamily: A0A0N7KRK6, rpl14, rpl16, rpl22, rpl20, rpl36, Q0DHK1_ORYSJ, Q60E59_ORYSJ, Q653V9_ORYSJ, Q69RP3_ORYSJ, Q6K241_ORYSJ, Q9AV82_ORYSJ, Q9LIT4_ORYSJ
Mixed, incl. L21-like superfamily, and Ribosomal protein L3: rpl20, rpl36, Q653V9_ORYSJ, Q6K241_ORYSJ, Q9AV82_ORYSJ, Q9LIT4_ORYSJ
Mixed, incl. L28p-like, and Organellar large ribosomal subunit: A0A0P0VSE5, A0A0P0WXS0, A0A0P0YA90, A3A2Y2_ORYSJ, RPL27, Q0DHP9_ORYSJ, Q2QM60_ORYSJ, Q5N9V4_ORYSJ, Q5ZDK4_ORYSJ, Q65XC5_ORYSJ, Q65XC7_ORYSJ, Q6I600_ORYSJ, Q6UUH5_ORYSJ, Q6Z6D2_ORYSJ, Q6ZL47_ORYSJ, Q7XZF9_ORYSJ, Q8RVB1_ORYSJ
Mixed, incl. L28p-like, and L21-like superfamily: A0A0P0VSE5, A3A2Y2_ORYSJ, RPL27, Q0DHP9_ORYSJ, Q65XC5_ORYSJ, Q65XC7_ORYSJ, Q6I600_ORYSJ, Q6Z6D2_ORYSJ, Q6ZL47_ORYSJ, Q7XZF9_ORYSJ, Q8RVB1_ORYSJ
L28p-like, and L21-like superfamily: RPL27, Q0DHP9_ORYSJ, Q6I600_ORYSJ, Q6ZL47_ORYSJ, Q8RVB1_ORYSJ
rRNA-binding, and Ribosomal protein S16: rps11, rps4, rps7-A, rps8, rpoA, rps16, rps12
Protein kinase CK2 complex, and Laforin-like, dual specificity phosphatase domain: A0A0N7KM47, A0A0P0XDT1, Q0JR05_ORYSJ, Q2QYN1_ORYSJ, Q336R6_ORYSJ, Q5NB70_ORYSJ, Q84RS4_ORYSJ, Q8H386_ORYSJ, Q8W5G9_ORYSJ, HD6
Mitochondrial small ribosomal subunit, and Protein unfolding: A0A0P0XP17, A0A0P0YBF7, rps14, rps18, rps2, RPS12, Q0D7X1_ORYSJ, Q0J0I9_ORYSJ, Q6YU81_ORYSJ, Q6Z8N1_ORYSJ, Q7XAM9_ORYSJ
Mitochondrial small ribosomal subunit, and Ribosomal protein S14: rps14, rps2, Q0D7X1_ORYSJ, Q6YU81_ORYSJ, Q6Z8N1_ORYSJ, Q7XAM9_ORYSJ
